# LOC104103874 targets

Organism: Nicotiana tomentosiformis
Source: PlantRegMap

Genes with the motif in their promoter (353):
LOC104084808, LOC104084851, LOC104084899, LOC104084921, LOC104084941, LOC104085016, LOC104085082, LOC104085104, LOC104085170, LOC104085220, LOC104085452, LOC104085505, LOC104085608, LOC104085786, LOC104085805, LOC104085878, LOC104086050, LOC104086116, LOC104086124, LOC104086211, LOC104086390, LOC104086445, LOC104086496, LOC104086779, LOC104086865,
LOC104086874, LOC104086903, LOC104087111, LOC104087212, LOC104087248, LOC104087478, LOC104087560, LOC104087710, LOC104087881, LOC104088096, LOC104088232, LOC104088479, LOC104088612, LOC104088846, LOC104089051, LOC104089066, LOC104089188, LOC104089293, LOC104089376, LOC104089407, LOC104089450, LOC104089540, LOC104089564, LOC104089824, LOC104089881,
LOC104089943, LOC104090190, LOC104090338, LOC104090354, LOC104090394, LOC104090542, LOC104090664, LOC104090671, LOC104090892, LOC104091103, LOC104091108, LOC104091271, LOC104091307, LOC104091318, LOC104091390, LOC104091642, LOC104091645, LOC104091676, LOC104091678, LOC104091679, LOC104091787, LOC104092001, LOC104092028, LOC104092215, LOC104092561,
LOC104092631, LOC104092693, LOC104092750, LOC104092761, LOC104093097, LOC104093206, LOC104093245, LOC104093252, LOC104093304, LOC104093341, LOC104093452, LOC104093465, LOC104093972, LOC104094281, LOC104094456, LOC104094543, LOC104094595, LOC104094613, LOC104094929, LOC104094964, LOC104095069, LOC104095241, LOC104095261, LOC104095308, LOC104095351,
LOC104095663, LOC104095816, LOC104096032, LOC104096039, LOC104096077, LOC104096137, LOC104096163, LOC104096325, LOC104096525, LOC104096662, LOC104096711, LOC104096777, LOC104096799, LOC104096960, LOC104096997, LOC104097023, LOC104097044, LOC104097086, LOC104097163, LOC104097196, LOC104097204, LOC104097445, LOC104097521, LOC104097749, LOC104097944,
LOC104098140, LOC104098189, LOC104098214, LOC104098454, LOC104098494, LOC104098538, LOC104098574, LOC104098599, LOC104098635, LOC104098649, LOC104098832, LOC104098847, LOC104098874, LOC104098903, LOC104099255, LOC104099533, LOC104099580, LOC104099813, LOC104099819, LOC104100104, LOC104100227, LOC104100379, LOC104100488, LOC104100614, LOC104100687,
LOC104100782, LOC104100833, LOC104101044, LOC104101076, LOC104101105, LOC104101119, LOC104101207, LOC104101276, LOC104101386, LOC104101591, LOC104101696, LOC104101909, LOC104101979, LOC104101985, LOC104102008, LOC104102033, LOC104102039, LOC104102049, LOC104102240, LOC104102320, LOC104102325, LOC104102328, LOC104102423, LOC104102588, LOC104102625,
LOC104102753, LOC104102835, LOC104102852, LOC104103115, LOC104103214, LOC104103225, LOC104103387, LOC104103442, LOC104103462, LOC104103806, LOC104104137, LOC104104297, LOC104104302, LOC104104528, LOC104104608, LOC104104738, LOC104104805, LOC104104882, LOC104105032, LOC104105161, LOC104105210, LOC104105288, LOC104105451, LOC104105564, LOC104105700,
LOC104105745, LOC104105947, LOC104106146, LOC104106329, LOC104106371, LOC104106379, LOC104106456, LOC104106485, LOC104106580, LOC104106741, LOC104107225, LOC104107299, LOC104107307, LOC104107519, LOC104107681, LOC104107800, LOC104107812, LOC104107856, LOC104107936, LOC104108397, LOC104108868, LOC104108889, LOC104109009, LOC104109106, LOC104109195,
LOC104109229, LOC104109300, LOC104109748, LOC104110008, LOC104110066, LOC104110250, LOC104110408, LOC104110431, LOC104110450, LOC104110456, LOC104110521, LOC104110694, LOC104110752, LOC104110889, LOC104110917, LOC104110959, LOC104110992, LOC104111027, LOC104111077, LOC104111244, LOC104111383, LOC104111461, LOC104111475, LOC104111490, LOC104111721,
LOC104111733, LOC104111734, LOC104111762, LOC104111787, LOC104111910, LOC104112270, LOC104112327, LOC104112370, LOC104112385, LOC104112419, LOC104112445, LOC104112477, LOC104112871, LOC104112872, LOC104112894, LOC104112899, LOC104112941, LOC104112944, LOC104113028, LOC104113120, LOC104113198, LOC104113767, LOC104113830, LOC104113891, LOC104114111,
LOC104114155, LOC104114398, LOC104114578, LOC104114669, LOC104114703, LOC104114815, LOC104114816, LOC104114860, LOC104115047, LOC104115080, LOC104115128, LOC104115312, LOC104115320, LOC104115445, LOC104115891, LOC104115901, LOC104115908, LOC104115952, LOC104116036, LOC104116175, LOC104116352, LOC104116421, LOC104116431, LOC104116571, LOC104116695,
LOC104116952, LOC104116987, LOC104117121, LOC104117185, LOC104117270, LOC104117289, LOC104117291, LOC104117422, LOC104117470, LOC104117578, LOC104117683, LOC104117739, LOC104117839, LOC104117987, LOC104118002, LOC104118152, LOC104118473, LOC104118512, LOC104118608, LOC104118637, LOC104118882, LOC104118926, LOC104118993, LOC104119061, LOC104119109,
LOC104119188, LOC104119316, LOC104119485, LOC104119721, LOC104119763, LOC104119788, LOC104119796, LOC104119933, LOC104119948, LOC104120080, LOC104120126, LOC104120223, LOC104120366, LOC104120392, LOC104120622, LOC104120847, LOC104120953, LOC104121073, LOC104121087, LOC104121128, LOC104121287, LOC104121453, LOC104121605, LOC104121703, rps15,
TRNAE-UUC, TRNAG-CCC, TRNAW-CCA
